# Peptidoglycan biosynthesis - Gemmatirosa kalamazoonensis
KEGG pathway gba00550
Organism: Gemmatirosa kalamazoonensis (Prokaryotes > Bacteria > Gemmatimonadota > Gemmatirosa)
Genes are placed on KEGG's reference pathway by orthology. The organism may not use every step.
Class: Metabolism > Glycan biosynthesis and metabolism

Reactions:
  UDP-N-acetyl-alpha-D-glucosamine => UDP-N-acetyl-3-(1-carboxyvinyl)-D-glucosamine. Phosphoenolpyruvate + UDP-N-acetyl-alpha-D-glucosamine <=> UDP-N-acetyl-3-(1-carboxyvinyl)-D-glucosamine + Orthophosphate (R00660, EC 2.5.1.7). Catalysed by UDP-N-acetylglucosamine 1-carboxyvinyltransferase: J421_3183.
  UDP-N-acetyl-3-(1-carboxyvinyl)-D-glucosamine => UDP-N-acetylmuramate. UDP-N-acetylmuramate + NAD+ <=> UDP-N-acetyl-3-(1-carboxyvinyl)-D-glucosamine + NADH + H+ (R03191, EC 1.3.1.98). Catalysed by UDP-N-acetylmuramate dehydrogenase: J421_1259.
  UDP-N-acetylmuramate => UDP-N-acetylmuramoyl-L-alanine. ATP + UDP-N-acetylmuramate + L-Alanine <=> ADP + Orthophosphate + UDP-N-acetylmuramoyl-L-alanine (R03193, EC 6.3.2.8). Catalysed by UDP-N-acetylmuramate--alanine ligase: J421_3077.
  UDP-N-acetylmuramoyl-L-alanine => UDP-N-acetylmuramoyl-L-alanyl-D-glutamate. ATP + UDP-N-acetylmuramoyl-L-alanine + D-Glutamate <=> ADP + Orthophosphate + UDP-N-acetylmuramoyl-L-alanyl-D-glutamate (R02783, EC 6.3.2.9). Catalysed by UDP-N-acetylmuramoylalanine--D-glutamate ligase: J421_3074.
  UDP-N-acetylmuramoyl-L-alanyl-gamma-D-glutamyl-L-lysine + D-Alanyl-D-alanine => UDPMurNAc(oyl-L-Ala-D-gamma-Glu-L-Lys-D-Ala-D-Ala). ATP + UDP-N-acetylmuramoyl-L-alanyl-gamma-D-glutamyl-L-lysine + D-Alanyl-D-alanine <=> ADP + Orthophosphate + UDPMurNAc(oyl-L-Ala-D-gamma-Glu-L-Lys-D-Ala-D-Ala) (R04573, EC 6.3.2.10). Catalysed by UDP-N-acetylmuramoyl-tripeptide--D-alanyl-D-alanine ligase: J421_3072.
  UDPMurNAc(oyl-L-Ala-D-gamma-Glu-L-Lys-D-Ala-D-Ala) + di-trans,poly-cis-Undecaprenyl phosphate => MurAc(oyl-L-Ala-D-gamma-Glu-L-Lys-D-Ala-D-Ala)-diphospho-undecaprenol. UDPMurNAc(oyl-L-Ala-D-gamma-Glu-L-Lys-D-Ala-D-Ala) + di-trans,poly-cis-Undecaprenyl phosphate <=> UMP + MurAc(oyl-L-Ala-D-gamma-Glu-L-Lys-D-Ala-D-Ala)-diphospho-undecaprenol (R05629, EC 2.7.8.13). Catalysed by phospho-N-acetylmuramoyl-pentapeptide-transferase: J421_3073.
  MurAc(oyl-L-Ala-D-gamma-Glu-L-Lys-D-Ala-D-Ala)-diphospho-undecaprenol => Undecaprenyl-diphospho-N-acetylmuramoyl-(N-acetylglucosamine)-L-alanyl-gamma-D-glutamyl-L-lysyl-D-alanyl-D-alanine. MurAc(oyl-L-Ala-D-gamma-Glu-L-Lys-D-Ala-D-Ala)-diphospho-undecaprenol + UDP-N-acetyl-alpha-D-glucosamine <=> Undecaprenyl-diphospho-N-acetylmuramoyl-(N-acetylglucosamine)-L-alanyl-gamma-D-glutamyl-L-lysyl-D-alanyl-D-alanine + UDP (R05662, EC 2.4.1.227). Catalysed by UDP-N-acetylglucosamine--N-acetylmuramyl-(pentapeptide) pyrophosphoryl-undecaprenol N-acetylglucosamine transferase: J421_3076.
  UDP-N-acetylmuramoyl-L-alanyl-D-glutamate => UDP-N-acetylmuramoyl-L-alanyl-gamma-D-glutamyl-meso-2,6-diaminopimelate. ATP + UDP-N-acetylmuramoyl-L-alanyl-D-glutamate + meso-2,6-Diaminoheptanedioate <=> ADP + Orthophosphate + UDP-N-acetylmuramoyl-L-alanyl-gamma-D-glutamyl-meso-2,6-diaminopimelate (R02788, EC 6.3.2.13). Catalysed by UDP-N-acetylmuramoyl-L-alanyl-D-glutamate--2,6-diaminopimelate ligase: J421_3071.
  UDP-N-acetylmuramoyl-L-alanyl-gamma-D-glutamyl-meso-2,6-diaminopimelate + D-Alanyl-D-alanine => UDP-N-acetylmuramoyl-L-alanyl-D-glutamyl-6-carboxy-L-lysyl-D-alanyl-D-alanine. ATP + UDP-N-acetylmuramoyl-L-alanyl-gamma-D-glutamyl-meso-2,6-diaminopimelate + D-Alanyl-D-alanine <=> ADP + Orthophosphate + UDP-N-acetylmuramoyl-L-alanyl-D-glutamyl-6-carboxy-L-lysyl-D-alanyl-D-alanine (R04617, EC 6.3.2.10). Catalysed by UDP-N-acetylmuramoyl-tripeptide--D-alanyl-D-alanine ligase: J421_3072.
  UDP-N-acetylmuramoyl-L-alanyl-D-glutamyl-6-carboxy-L-lysyl-D-alanyl-D-alanine + di-trans,poly-cis-Undecaprenyl phosphate => Undecaprenyl-diphospho-N-acetylmuramoyl-L-alanyl-D-glutamyl-meso-2,6-diaminopimeloyl-D-alanyl-D-alanine. UDP-N-acetylmuramoyl-L-alanyl-D-glutamyl-6-carboxy-L-lysyl-D-alanyl-D-alanine + di-trans,poly-cis-Undecaprenyl phosphate <=> UMP + Undecaprenyl-diphospho-N-acetylmuramoyl-L-alanyl-D-glutamyl-meso-2,6-diaminopimeloyl-D-alanyl-D-alanine (R05630, EC 2.7.8.13). Catalysed by phospho-N-acetylmuramoyl-pentapeptide-transferase: J421_3073.
  Undecaprenyl-diphospho-N-acetylmuramoyl-L-alanyl-D-glutamyl-meso-2,6-diaminopimeloyl-D-alanyl-D-alanine => Undecaprenyl-diphospho-N-acetylmuramoyl-(N-acetylglucosamine)-L-alanyl-D-glutamyl-meso-2,6-diaminopimeloyl-D-alanyl-D-alanine. Undecaprenyl-diphospho-N-acetylmuramoyl-L-alanyl-D-glutamyl-meso-2,6-diaminopimeloyl-D-alanyl-D-alanine + UDP-N-acetyl-alpha-D-glucosamine <=> Undecaprenyl-diphospho-N-acetylmuramoyl-(N-acetylglucosamine)-L-alanyl-D-glutamyl-meso-2,6-diaminopimeloyl-D-alanyl-D-alanine + UDP (R05032, EC 2.4.1.227). Catalysed by UDP-N-acetylglucosamine--N-acetylmuramyl-(pentapeptide) pyrophosphoryl-undecaprenol N-acetylglucosamine transferase: J421_3076.
  UDP-N-acetyl-3-(1-carboxyvinyl)-D-glucosamine => UDP-N-acetylmuramate. UDP-N-acetylmuramate + NADP+ <=> UDP-N-acetyl-3-(1-carboxyvinyl)-D-glucosamine + NADPH + H+ (R03192, EC 1.3.1.98). Catalysed by UDP-N-acetylmuramate dehydrogenase: J421_1259.
  D-Alanine <=> D-Alanyl-D-alanine. ATP + 2 D-Alanine <=> ADP + Orthophosphate + D-Alanyl-D-alanine (R01150, EC 6.3.2.4). Catalysed by D-alanine-D-alanine ligase: J421_0896.
  trans,trans-Farnesyl diphosphate => di-trans,poly-cis-Undecaprenyl diphosphate. trans,trans-Farnesyl diphosphate + 8 Isopentenyl diphosphate <=> di-trans,poly-cis-Undecaprenyl diphosphate + 8 Diphosphate (R06447, EC 2.5.1.31). Catalysed by undecaprenyl diphosphate synthase: J421_1008, J421_3408.
  di-trans,poly-cis-Undecaprenyl diphosphate => di-trans,poly-cis-Undecaprenyl phosphate. di-trans,poly-cis-Undecaprenyl diphosphate + H2O <=> di-trans,poly-cis-Undecaprenyl phosphate + Orthophosphate (R05627, EC 3.6.1.27). Catalysed by undecaprenyl-diphosphatase: J421_3158.

Other genes on the map:
  J421_2591: penicillin-binding protein, 1A family [K05366; EC 2.4.99.28, 3.4.16.4]
  J421_6230: penicillin-binding protein 1C [K05367; EC 2.4.99.28]
  J421_2344: penicillin-binding protein, 1A family [K21464; EC 2.4.99.28, 3.4.16.4]
  J421_4452: penicillin-binding protein, 1A family [K21464; EC 2.4.99.28, 3.4.16.4]
  J421_3075: cell cycle protein [K03588; EC 2.4.99.28]
  J421_3394: rod shape-determining protein RodA [K05837; EC 2.4.99.28]
  J421_3395: penicillin-binding protein 2 [K05515; EC 3.4.16.4]
  J421_3070: penicillin-binding protein transpeptidase [K03587; EC 3.4.16.4]
  J421_2401: D-alanyl-D-alanine carboxypeptidase/D-alanyl-D-alanine-endopeptidase [K07259; EC 3.4.16.4, 3.4.21.-]
  J421_3926: D-alanyl-D-alanine carboxypeptidase/D-alanyl-D-alanine-endopeptidase [K07259; EC 3.4.16.4, 3.4.21.-]
  J421_2113: beta-lactamase [K21469; EC 3.4.16.4]
  J421_5865: beta-lactamase [K21469; EC 3.4.16.4]
